# Mycolic acid biosynthesis - Providencia vermicola
KEGG pathway pvc00074
Organism: Providencia vermicola (Prokaryotes > Bacteria > Enterobacteria > Providencia)
Genes are placed on KEGG's reference pathway by orthology. The organism may not use every step.
Class: Metabolism > Lipid metabolism

Mycolic acids are alpha-alkyl, beta-hydroxy long-chain fatty acids, which are essential components of the cell walls of mycobacteria and related bacteria such as Nocardia and Rhodococcus. The structures of mycolic acids are composed of a meromycolic chain and an alpha-branch. Functional groups and carbon chain lengths vary depending on the genus, species and strain levels of bacteria. Corynebacteria also synthesize mycolic acids, called corynomycolic acids, which are shorter and less modified than mycobacterial mycolic acids. In mycobacteria, the biosynthetic pathway starts with de novo synthesis and elongation of fatty acids by FAS I and FAS II, respectively. FAS II products undergo further elongation, desaturation and modification to produce meromycolic acids, while carboxylation of very-long-chain acyl-CoA further elongated by FAS I yields carboxyacyl-CoA (alpha-branch). Mycolic beta-ketoester formed by condensation of the activated meromycolic chain and the carboxylated acyl chain, upon reduction, leads to the mature mycolate, TMM (trehalose monomycolate). Mycolyltransferase (Ag85) then catalyzes the transfer of a mycolate from TMM to the cell wall arabinogalactan and to other TMMs to form mAGP and TDM (trehalose dimycolate), respectively.

Reactions:
* Acetyl-CoA => Malonyl-CoA. ATP + Acetyl-CoA + HCO3- <=> ADP + Orthophosphate + Malonyl-CoA (R00742, EC 6.4.1.2). Catalysed by acetyl-CoA/propionyl-CoA/long-chain acyl-CoA carboxylase, biotin carboxylase, biotin carboxyl carrier protein: G3341_08350.
* Malonyl-CoA + Acyl-carrier protein => Malonyl-[acyl-carrier protein]. Malonyl-CoA + Acyl-carrier protein <=> CoA + Malonyl-[acyl-carrier protein] (R01626, EC 2.3.1.39). Catalysed by [acyl-carrier-protein] S-malonyltransferase: fabD (G3341_08920).
* Very-long-chain acyl-CoA => Very-long-chain alpha-carboxyacyl-CoA. ATP + Very-long-chain acyl-CoA + HCO3- <=> ADP + Orthophosphate + Very-long-chain alpha-carboxyacyl-CoA (R13256, EC 6.4.1.-). Catalysed by acetyl-CoA/propionyl-CoA/long-chain acyl-CoA carboxylase, biotin carboxylase, biotin carboxyl carrier protein: G3341_08350.
* Apo-[acyl-carrier protein] => Acyl-carrier protein. CoA + Apo-[acyl-carrier protein] <=> Adenosine 3',5'-bisphosphate + Acyl-carrier protein (R01625, EC 2.7.8.7). Catalysed by holo-[acyl-carrier protein] synthase: G3341_07055; enterobactin synthetase component D / holo-[acyl-carrier protein] synthase: G3341_04010.

Other genes on the map:
* G3341_00780: acyl carrier protein [K02078]
* acpP (G3341_08930): acyl carrier protein [K02078]
